Pathway: Folate biosynthesis - Methylobacterium brachiatum
KEGG pathway mbrc00790
Organism: Methylobacterium brachiatum (Prokaryotes > Bacteria > Alphaproteobacteria > Methylobacterium)
Genes are placed on KEGG's reference pathway by orthology. The organism may not use every step.
Only part of this genome's gene assignments is listed here.
Class: Metabolism > Metabolism of cofactors and vitamins

PreQ1 biosynthesis, GTP => 7-Aminomethyl-7-deazaguanine (module M00988, complete in this genome):
Step 1: GTP => Formamidopyrimidine nucleoside triphosphate. Reaction R00428.
Step 2: Formamidopyrimidine nucleoside triphosphate => 2,5-Diaminopyrimidine nucleoside triphosphate. Reaction R05046.
Step 3: 2,5-Diaminopyrimidine nucleoside triphosphate => 2,5-Diamino-6-(5'-triphosphoryl-3',4'-trihydroxy-2'-oxopentyl)-amino-4-oxopyrimidine. Reaction R05048.
Step 4: 2,5-Diamino-6-(5'-triphosphoryl-3',4'-trihydroxy-2'-oxopentyl)-amino-4-oxopyrimidine => 7,8-Dihydroneopterin 3'-triphosphate. Reaction R04639.
Step 5: 7,8-Dihydroneopterin 3'-triphosphate => 6-Carboxy-5,6,7,8-tetrahydropterin. 7,8-Dihydroneopterin 3'-triphosphate + H2O <=> 6-Carboxy-5,6,7,8-tetrahydropterin + Acetaldehyde + Triphosphate (R09959, EC 4.1.2.50). Catalysed by 6-pyruvoyltetrahydropterin/6-carboxytetrahydropterin synthase: queD (EBB05_05045).
Step 6: 6-Carboxy-5,6,7,8-tetrahydropterin => 7-Carboxy-7-carbaguanine. 6-Carboxy-5,6,7,8-tetrahydropterin <=> 7-Carboxy-7-carbaguanine + Ammonia (R10002, EC 4.3.99.3). Catalysed by 7-carboxy-7-deazaguanine synthase: queE (EBB05_09890).
Step 7: 7-Carboxy-7-carbaguanine => 7-Cyano-7-carbaguanine. 2 ATP + Ammonia + 7-Carboxy-7-carbaguanine <=> 2 AMP + 2 Diphosphate + 7-Cyano-7-carbaguanine (R09978, EC 6.3.4.20). Catalysed by 7-cyano-7-deazaguanine synthase: queC (EBB05_05050).
Step 8: 7-Cyano-7-carbaguanine => 7-Aminomethyl-7-carbaguanine. 7-Aminomethyl-7-carbaguanine + 2 NADP+ <=> 7-Cyano-7-carbaguanine + 2 NADPH + 2 H+ (R07605, EC 1.7.1.13). Catalysed by 7-cyano-7-deazaguanine reductase: queF (EBB05_02655).

Further reactions:
  7,8-Dihydroneopterin => 6-(Hydroxymethyl)-7,8-dihydropterin. 7,8-Dihydroneopterin <=> Glycolaldehyde + 6-(Hydroxymethyl)-7,8-dihydropterin (R03504, EC 4.1.2.25). Catalysed by 7,8-dihydroneopterin aldolase/epimerase/oxygenase: folB (EBB05_12115).
  6-(Hydroxymethyl)-7,8-dihydropterin => 6-Hydroxymethyl-7,8-dihydropterin diphosphate. ATP + 6-(Hydroxymethyl)-7,8-dihydropterin <=> AMP + 6-Hydroxymethyl-7,8-dihydropterin diphosphate (R03503, EC 2.7.6.3). Catalysed by 2-amino-4-hydroxy-6-hydroxymethyldihydropteridine diphosphokinase: folK (EBB05_12120).
  6-(Hydroxymethyl)-7,8-dihydropterin => Dihydropteroate. 6-(Hydroxymethyl)-7,8-dihydropterin + 4-Aminobenzoate <=> Dihydropteroate + H2O (R03066, EC 2.5.1.15). Catalysed by dihydropteroate synthase: folP (EBB05_12110).
  6-Hydroxymethyl-7,8-dihydropterin diphosphate => Dihydropteroate. 6-Hydroxymethyl-7,8-dihydropterin diphosphate + 4-Aminobenzoate <=> Diphosphate + Dihydropteroate (R03067, EC 2.5.1.15). Catalysed by dihydropteroate synthase: folP.
  GTP => 2,5-Diamino-6-(5-phospho-D-ribosylamino)pyrimidin-4(3H)-one. GTP + 4 H2O <=> Formate + 2,5-Diamino-6-(5-phospho-D-ribosylamino)pyrimidin-4(3H)-one + 2 Orthophosphate (R00425, EC 3.5.4.25). Catalysed by 3,4-dihydroxy 2-butanone 4-phosphate synthase / GTP cyclohydrolase II: ribB (EBB05_14315).
  7,8-Dihydroneopterin 3'-triphosphate => 6-Pyruvoyltetrahydropterin. 7,8-Dihydroneopterin 3'-triphosphate <=> 6-Pyruvoyltetrahydropterin + Triphosphate (R04286, EC 4.2.3.12). Catalysed by 6-pyruvoyltetrahydropterin/6-carboxytetrahydropterin synthase: queD.
  GTP => (8S)-3',8-Cyclo-7,8-dihydroguanosine 5'-triphosphate. GTP + S-Adenosyl-L-methionine + Reduced acceptor <=> (8S)-3',8-Cyclo-7,8-dihydroguanosine 5'-triphosphate + 5'-Deoxyadenosine + L-Methionine + Acceptor (R09394, EC 4.1.99.22). Catalysed by GTP 3',8-cyclase: moaA (EBB05_23455).
  (8S)-3',8-Cyclo-7,8-dihydroguanosine 5'-triphosphate => Precursor Z. (8S)-3',8-Cyclo-7,8-dihydroguanosine 5'-triphosphate + H2O <=> Precursor Z + Diphosphate (R11372, EC 4.6.1.17). Catalysed by cyclic pyranopterin monophosphate synthase: moaC (EBB05_28295).
  Molybdopterin => Adenylated molybdopterin. ATP + Molybdopterin <=> Diphosphate + Adenylated molybdopterin (R09726, EC 2.7.7.75). Catalysed by molybdopterin adenylyltransferase: moaB (EBB05_24605).
  7,8-Dihydroneopterin => 7,8-Dihydroxanthopterin. 7,8-Dihydroneopterin + Oxygen <=> 7,8-Dihydroxanthopterin + Formate + Glycolaldehyde (R11037, EC 1.13.11.81). Catalysed by 7,8-dihydroneopterin aldolase/epimerase/oxygenase: folB.
  7,8-Dihydroneopterin <=> 7,8-Dihydromonapterin (R11073, EC 5.1.99.8). Catalysed by 7,8-dihydroneopterin aldolase/epimerase/oxygenase: folB.
  Chorismate => 4-Amino-4-deoxychorismate. Chorismate + L-Glutamine <=> 4-Amino-4-deoxychorismate + L-Glutamate (R01716, EC 2.6.1.85). Catalysed by para-aminobenzoate synthetase component I: pabB (EBB05_06305).

Modules complete in this genome:
  PreQ1 biosynthesis, GTP => 7-Aminomethyl-7-deazaguanine (M00988)
